L-phenylalanine degradation in Nitratireductor pacificus pht-3B

Class: Amino-acid degradation. Proteins placed by automatic annotation (unreviewed entries).

Sub-pathway: acetoacetate and fumarate from L-phenylalanine
Step 4 of 6: homogentisate 1,2-dioxygenase (EC 1.13.11.5). Genes: hmgA (NA2_17022, K2M9C5)
  homogentisate + O2 = 4-maleylacetoacetate + H(+) [RHEA:15449]
